One subsystem of 1206729.4 (emmamglass/ProbioticsAndWomensHealth), a genome-scale metabolic model of Nocardia exalbida NBRC 100660: 4 reactions and 5 genes.
The model file names no subsystems; reactions are grouped by the subsystem or pathway that their identifiers have in BiGG, VMH, KEGG or MetaCyc, so a group may be only a fragment of its pathway.
The model names genes by KEGG entries, such as msp:Mspyr1_03210. These are probably homologs, not this organism's own genes.

1. acetyl-CoA:2,4-diamino-6-nitrotoluene N-acetyltransferase, EC 2.3.1.5
   2,4-Diamino-6-nitrotoluene + Acetyl-CoA -> 4-Acetamido-2-amino-6-nitrotoluene + CoA  (cytosol)
   Genes: msp:Mspyr1_03210

2. rxn07804, EC 1.-.-.-
   Trinitrotoluene + 2 NADPH + 2 H+ <-> 4-Hydroxylamino-2,6-dinitrotoluene + H2O + 2 NADP  (cytosol)
   Genes: asoc:CB4_01971 or care:LT85_0244 or pmeg:FNZ07_14645 or nbr:O3I_003105

3. rxn07807, EC 1.-.-.-
   2 NADH + 2 H+ + Trinitrotoluene <-> H2O + 2 NAD + 4-Hydroxylamino-2,6-dinitrotoluene  (cytosol)
   Genes: asoc:CB4_01971 or care:LT85_0244 or pmeg:FNZ07_14645 or nbr:O3I_003105

4. rxn07832, EC 1.-.-.-
   2 NADH + 2 H+ + Trinitrotoluene <-> 2-Hydroxylamino-4,6-dinitrotoluene + H2O + 2 NAD  (cytosol)
   Genes: asoc:CB4_01971 or care:LT85_0244 or pmeg:FNZ07_14645 or nbr:O3I_003105

Subsystem: Nitrotoluene degradation